EMBL GEMs Comamonas terrae NBRC 106524: Murein Recycling
Organism: Comamonas terrae NBRC 106524
30 reactions and 22 genes.
The model file names no subsystems; reactions are grouped by the subsystem or pathway that their identifiers have in BiGG, VMH, KEGG or MetaCyc, so a group may be only a fragment of its pathway.

1. D-alanine-D-alanine dipeptidase, EC 3.4.13.22
   D-Alanyl-D-alanine + H2O -> 2 D-Alanine  (cytosol)
   Genes: WP_066477452.1

2. Murein D,D-endopeptidase (murein5px4p) (periplasm)
   H2O + Two disacharide linked murein units, pentapeptide crosslinked tetrapeptide (A2pm->D-ala) (middle of chain) -> Two linked disacharide pentapeptide and tetrapeptide murein units (uncrosslinked, middle of chain)  (periplasm)
   Genes: dacB [WP_066481032_1] or Cte04_RS18090 [WP_066481845_1]

3. Murein D,D-endopeptidase (murein4px4px4p) (periplasm)
   H2O + Three disacharide linked murein units (tetrapeptide crosslinked tetrapeptide (A2pm->D-ala) & tetrapeptide corsslinked tetrapeptide (A2pm->D-ala)) (middle of chain) -> Three disacharide linked murein units (tetrapeptide crosslinked tetrapeptide (A2pm->D-ala), one uncrosslinked tetrapaptide) (middle of chain)  (periplasm)
   Genes: dacB [WP_066481032_1] or Cte04_RS18090 [WP_066481845_1]

4. Murein lytic transglycosylase (murein4px4p4p) (periplasm)
   Three disacharide linked murein units (tetrapeptide crosslinked tetrapeptide (A2pm->D-ala), one uncrosslinked tetrapaptide) (middle of chain) -> N-Acetyl-D-glucosamine(anhydrous)N-Acetylmuramyl-tetrapeptide + Two disacharide linked murein units, tetrapeptide corsslinked tetrapeptide (A2pm->D-ala) (middle of chain)  (periplasm)
   Genes: Cte04_RS03575 [WP_066472153_1] or Cte04_RS05575 [WP_066473350_1] or Cte04_RS09735 [WP_066475909_1] or mltB [WP_066477022_1] or Cte04_RS15990 [WP_066480408_1] or Cte04_RS02825 [WP_083526462_1] or WP_083526541.1

5. N-Acetyl-D-glucosamine(anhydrous)N-Acetylmuramyl-tetrapeptide amidase (periplasm)
   N-Acetyl-D-glucosamine(anhydrous)N-Acetylmuramyl-tetrapeptide + H2O -> L-alanine-D-glutamate-meso-2,6-diaminoheptanedioate-D-alanine + N-Acetyl-D-glucosamine(anhydrous)N-Acetylmuramic acid  (periplasm)
   Genes: Cte04_RS03805 [WP_066472294_1]

6. Tetrapeptide (LalaDgluMdapDala) transport via ABC system (periplasm)
   ATP [cytosol] + H2O [cytosol] + L-alanine-D-glutamate-meso-2,6-diaminoheptanedioate-D-alanine [periplasm] -> L-alanine-D-glutamate-meso-2,6-diaminoheptanedioate-D-alanine [cytosol] + ADP [cytosol] + H+ [cytosol] + Phosphate [cytosol]

7. Tetrapeptide L,D-carboxypeptidase
   L-alanine-D-glutamate-meso-2,6-diaminoheptanedioate-D-alanine + H2O -> L-alanine-D-glutamate-meso-2,6-diaminoheptanedioate + D-Alanine  (cytosol)
   Genes: Cte04_RS16075 [WP_066480568_1]

8. UDP-N-acetylmuramate:L-alanyl-gamma-D-glutamyl-meso-diaminopimelate ligase
   L-alanine-D-glutamate-meso-2,6-diaminoheptanedioate + ATP + UDP-N-acetylmuramate -> ADP + H+ + Phosphate + UDP-N-acetylmuramoyl-L-alanyl-D-gamma-glutamyl-meso-2,6-diaminopimelate  (cytosol)
   Genes: mpl [WP_066482668_1]

9. UDP-N-acetylmuramate:L-alanyl-gamma-D-glutamyl-meso-diaminopimelate-D-alanine ligase
   L-alanine-D-glutamate-meso-2,6-diaminoheptanedioate-D-alanine + ATP + UDP-N-acetylmuramate -> ADP + H+ + Phosphate + UDP-N-acetylmuramoyl-L-alanyl-D-gamma-glutamyl-meso-2,6-diaminopimelate-D-alanine  (cytosol)
   Genes: mpl [WP_066482668_1]

10. UDP-N-acetylmuramoyl-L-alanyl-D-gamma-glutamyl-meso-2,6-diaminopimelate-D-alanine L,D-carboxypeptidase
   H2O + UDP-N-acetylmuramoyl-L-alanyl-D-gamma-glutamyl-meso-2,6-diaminopimelate-D-alanine -> D-Alanine + UDP-N-acetylmuramoyl-L-alanyl-D-gamma-glutamyl-meso-2,6-diaminopimelate  (cytosol)
   Genes: Cte04_RS16075 [WP_066480568_1]

11. GlcNAc-anhMurNAc transport in via proton symport (periplasm)
   N-Acetyl-D-glucosamine(anhydrous)N-Acetylmuramic acid [periplasm] + H+ [periplasm] -> N-Acetyl-D-glucosamine(anhydrous)N-Acetylmuramic acid [cytosol] + H+ [cytosol]
   Genes: WP_066474824.1

12. N-Acetyl-D-glucosamine(anhydrous)N-Acetylmuramyl beta -1,4-N-acetylglucosaminidase
   N-Acetyl-D-glucosamine(anhydrous)N-Acetylmuramic acid + H2O -> N-Acetyl-D-glucosamine + 1,6-anhydrous-N-Acetylmuramate  (cytosol)
   Genes: nagZ [WP_066472642_1]

13. N-acetylglucosamine kinase, EC 2.7.1.59
   N-Acetyl-D-glucosamine + ATP -> N-Acetyl-D-glucosamine 6-phosphate + ADP + H+  (cytosol)

14. 1,6-anhydrous-N-Acetylmuramate kinase
   1,6-anhydrous-N-Acetylmuramate + ATP + H2O -> N-acetylmuramate 6-phosphate + ADP + H+  (cytosol)
   Genes: Cte04_RS14835 [WP_066479549_1]

15. GlcNAc-anhMurNAc tetrapeptide transport in via proton symport (periplasm)
   N-Acetyl-D-glucosamine(anhydrous)N-Acetylmuramyl-tetrapeptide [periplasm] + H+ [periplasm] -> N-Acetyl-D-glucosamine(anhydrous)N-Acetylmuramyl-tetrapeptide [cytosol] + H+ [cytosol]
   Genes: WP_066474824.1

16. N-Acetyl-D-glucosamine(anhydrous)N-Acetylmuramyl-tetrapeptide amidase
   N-Acetyl-D-glucosamine(anhydrous)N-Acetylmuramyl-tetrapeptide + H2O -> L-alanine-D-glutamate-meso-2,6-diaminoheptanedioate-D-alanine + N-Acetyl-D-glucosamine(anhydrous)N-Acetylmuramic acid  (cytosol)
   Genes: ampD [WP_066477198_1]

17. N-Acetyl-D-glucosamine(anhydrous)N-Acetylmuramyl-tetrapeptide L,D-carboxypeptidase
   N-Acetyl-D-glucosamine(anhydrous)N-Acetylmuramyl-tetrapeptide + H2O -> D-Alanine + N-Acetyl-D-glucosamine(anhydrous)N-Acetylmuramyl-tripeptide  (cytosol)
   Genes: Cte04_RS16075 [WP_066480568_1]

18. N-Acetyl-D-glucosamine(anhydrous)N-Acetylmuramyl-tripeptide amidase
   N-Acetyl-D-glucosamine(anhydrous)N-Acetylmuramyl-tripeptide + H2O -> L-alanine-D-glutamate-meso-2,6-diaminoheptanedioate + N-Acetyl-D-glucosamine(anhydrous)N-Acetylmuramic acid  (cytosol)
   Genes: ampD [WP_066477198_1]

19. N-Acetyl-D-glucosamine(anhydrous)N-Acetylmuramyl-tripeptide beta -1,4-N-acetylglucosaminidase
   N-Acetyl-D-glucosamine(anhydrous)N-Acetylmuramyl-tripeptide + H2O -> N-Acetyl-D-glucosamine + 1,6-anhydrous-N-Acetylmuramyl-tripeptide  (cytosol)
   Genes: nagZ [WP_066472642_1]

20. Anhydrous-N-Acetylmuramyl-tripeptide amidase
   1,6-anhydrous-N-Acetylmuramyl-tripeptide + H2O -> L-alanine-D-glutamate-meso-2,6-diaminoheptanedioate + 1,6-anhydrous-N-Acetylmuramate  (cytosol)
   Genes: ampD [WP_066477198_1]

21. N-Acetyl-D-glucosamine(anhydrous)N-Acetylmuramyl-tetrapeptide beta -1,4-N-acetylglucosaminidase
   N-Acetyl-D-glucosamine(anhydrous)N-Acetylmuramyl-tetrapeptide + H2O -> N-Acetyl-D-glucosamine + 1,6-anhydrous-N-Acetylmuramyl-tetrapeptide  (cytosol)
   Genes: nagZ [WP_066472642_1]

22. Anhydrous-N-Acetylmuramyl-tetrapeptide amidase
   1,6-anhydrous-N-Acetylmuramyl-tetrapeptide + H2O -> L-alanine-D-glutamate-meso-2,6-diaminoheptanedioate-D-alanine + 1,6-anhydrous-N-Acetylmuramate  (cytosol)
   Genes: ampD [WP_066477198_1]

23. Anhydrous-N-Acetylmuramyl-tetrapeptide L,D-carboxypeptidase
   1,6-anhydrous-N-Acetylmuramyl-tetrapeptide + H2O -> D-Alanine + 1,6-anhydrous-N-Acetylmuramyl-tripeptide  (cytosol)
   Genes: Cte04_RS16075 [WP_066480568_1]

24. Murein D,D-endopeptidase (murein4px4p) (periplasm)
   H2O + Two disacharide linked murein units, tetrapeptide corsslinked tetrapeptide (A2pm->D-ala) (middle of chain) -> Two linked disacharide tetrapeptide murein units (uncrosslinked, middle of chain)  (periplasm)
   Genes: dacB [WP_066481032_1] or Cte04_RS18090 [WP_066481845_1]

25. Murein lytic transglycosylase (murein4p4p) (periplasm)
   Two linked disacharide tetrapeptide murein units (uncrosslinked, middle of chain) -> 2 N-Acetyl-D-glucosamine(anhydrous)N-Acetylmuramyl-tetrapeptide  (periplasm)
   Genes: Cte04_RS03575 [WP_066472153_1] or Cte04_RS05575 [WP_066473350_1] or Cte04_RS09735 [WP_066475909_1] or mltB [WP_066477022_1] or Cte04_RS15990 [WP_066480408_1] or Cte04_RS02825 [WP_083526462_1] or WP_083526541.1

26. Murein L,D-endopeptidase (murein3px3p) (periplasm)
   H2O + Two disacharide linked murein units, tripeptide crosslinked tripeptide (A2pm->A2pm) (middle of chain) -> Two linked disacharide tripeptide murein units (uncrosslinked, middle of chain)  (periplasm)
   Genes: Cte04_RS04485 [WP_066472724_1] or Cte04_RS06585 [WP_066474204_1] or Cte04_RS12305 [WP_066477742_1] or Cte04_RS14830 [WP_066479891_1] or Cte04_RS12300 [WP_083526645_1]

27. Murein lytic transglycosylase (murein3p3p) (periplasm)
   Two linked disacharide tripeptide murein units (uncrosslinked, middle of chain) -> 2 N-Acetyl-D-glucosamine(anhydrous)N-Acetylmuramyl-tripeptide  (periplasm)
   Genes: Cte04_RS03575 [WP_066472153_1] or Cte04_RS05575 [WP_066473350_1] or Cte04_RS09735 [WP_066475909_1] or mltB [WP_066477022_1] or Cte04_RS15990 [WP_066480408_1] or Cte04_RS02825 [WP_083526462_1] or WP_083526541.1

28. GlcNAc-anhMurNAc tripeptide transport in via proton symport (periplasm)
   N-Acetyl-D-glucosamine(anhydrous)N-Acetylmuramyl-tripeptide [periplasm] + H+ [periplasm] -> N-Acetyl-D-glucosamine(anhydrous)N-Acetylmuramyl-tripeptide [cytosol] + H+ [cytosol]
   Genes: WP_066474824.1

29. Murein L,D-endopeptidase (murein5px3p) (periplasm)
   H2O + Two disacharide linked murein units, pentapeptide corsslinked tripeptide (A2pm->A2pm) (middle of chain) -> Two linked disacharide pentapeptide and tripeptide murein units (uncrosslinked, middle of chain)  (periplasm)
   Genes: Cte04_RS04485 [WP_066472724_1] or Cte04_RS06585 [WP_066474204_1] or Cte04_RS12305 [WP_066477742_1] or Cte04_RS14830 [WP_066479891_1] or Cte04_RS12300 [WP_083526645_1]

30. Murein lytic transglycosylase (murein4p3p) (periplasm)
   Two linked disacharide tetrapeptide and tripeptide murein units (uncrosslinked, middle of chain) -> N-Acetyl-D-glucosamine(anhydrous)N-Acetylmuramyl-tripeptide + N-Acetyl-D-glucosamine(anhydrous)N-Acetylmuramyl-tetrapeptide  (periplasm)
   Genes: Cte04_RS03575 [WP_066472153_1] or Cte04_RS05575 [WP_066473350_1] or Cte04_RS09735 [WP_066475909_1] or mltB [WP_066477022_1] or Cte04_RS15990 [WP_066480408_1] or Cte04_RS02825 [WP_083526462_1] or WP_083526541.1

Genes: Cte04_RS16075, ampD, nagZ, WP_066474824.1, Cte04_RS03805, WP_066477452.1, Cte04_RS14835, dacB, Cte04_RS18090, Cte04_RS04485, Cte04_RS06585, Cte04_RS12305, Cte04_RS14830, Cte04_RS12300, Cte04_RS03575, Cte04_RS05575, Cte04_RS09735, mltB, Cte04_RS15990, Cte04_RS02825, WP_083526541.1, mpl